A KEGG organism pathway
Organism: Burkholderia contaminans (Prokaryotes > Bacteria > Betaproteobacteria > Burkholderia)
Genes are placed on KEGG's reference pathway by orthology. The organism may not use every step.

## Reactions
  Trinitrotoluene => 4-Hydroxylamino-2,6-dinitrotoluene. Trinitrotoluene + 2 NADPH + 2 H+ <=> 4-Hydroxylamino-2,6-dinitrotoluene + 2 NADP+ + H2O (R08014, EC 1.-.-.-). Catalysed by N-ethylmaleimide reductase: NL30_16845, NL30_00510, NL30_31275.
  Trinitrotoluene => 4-Hydroxylamino-2,6-dinitrotoluene. Trinitrotoluene + 2 NADH + 2 H+ <=> 4-Hydroxylamino-2,6-dinitrotoluene + 2 NAD+ + H2O (R08017, EC 1.-.-.-). Catalysed by N-ethylmaleimide reductase: NL30_16845, NL30_00510, NL30_31275.
  Trinitrotoluene => 2-Hydroxylamino-4,6-dinitrotoluene. Trinitrotoluene + 2 NADH + 2 H+ <=> 2-Hydroxylamino-4,6-dinitrotoluene + 2 NAD+ + H2O (R08042, EC 1.-.-.-). Catalysed by N-ethylmaleimide reductase: NL30_16845, NL30_00510, NL30_31275.

The pathway described above: Nitrotoluene degradation - Burkholderia contaminans
KEGG pathway bcon00633
Class: Metabolism > Xenobiotics biodegradation and metabolism
